A KEGG organism pathway
Organism: Crateriforma conspicua (Prokaryotes > Bacteria > Planctomycetota > Crateriforma)
Projected from a reference pathway through KEGG orthologs, so not all of it need apply to this organism.

Reactions
  L-Methionine => S-Adenosyl-L-methionine. Orthophosphate + Diphosphate + S-Adenosyl-L-methionine <=> ATP + L-Methionine + H2O (R00177, EC 2.5.1.6). Catalysed by S-adenosylmethionine synthetase: metK (Mal65_08840).
  cis-beta-D-Glucosyl-2-hydroxycinnamate => cis-2-Hydroxycinnamate. cis-beta-D-Glucosyl-2-hydroxycinnamate + H2O <=> cis-2-Hydroxycinnamate + D-Glucose (R04998, EC 3.2.1.21). Catalysed by beta-glucosidase: bglX (Mal65_26020).
  3-Dehydroshikimate => 3,5-Dehydroshikimate. 3-Dehydroshikimate + NADP+ <=> 3,5-Dehydroshikimate + NADPH + H+ (R12885, EC 1.1.1.25). Catalysed by shikimate dehydrogenase: aroE_1 (Mal65_06070); 3-dehydroquinate dehydratase / shikimate dehydrogenase: aroE_2 (Mal65_28410).

Name of this pathway: Biosynthesis of various plant secondary metabolites - Crateriforma conspicua
KEGG pathway ccop00999
Class: Metabolism > Biosynthesis of other secondary metabolites
